Sulfur metabolism - Streptococcus anginosus SA1
KEGG pathway sans00920
Organism: Streptococcus anginosus SA1 (Prokaryotes > Bacteria > Bacilli > Streptococcus)
Genes are placed on KEGG's reference pathway by orthology. The organism may not use every step.
Class: Metabolism > Energy metabolism

Sulfur is an essential element for life and the metabolism of organic sulfur compounds plays an important role in the global sulfur cycle. Sulfur occurs in various oxidation states ranging from +6 in sulfate to -2 in sulfide (H2S). Sulfate reduction can occur in both an energy consuming assimilatory pathway and an energy producing dissimilatory pathway. The assimilatory pathway, which is found in a wide range of organisms, produces reduced sulfur compounds for the biosynthesis of S-containing amino acids and does not lead to direct excretion of sulfide. In the dissimilatory pathway, which is restricted to obligatory anaerobic bacterial and archaeal lineages, sulfate (or sulfur) is the terminal electron acceptor of the respiratory chain producing large quantities of inorganic sulfide. Both pathways start from the activation of sulfate by reaction with ATP to form adenylyl sulfate (APS). In the assimilatory pathway APS is converted to 3'-phosphoadenylyl sulfate (PAPS) and then reduced to sulfite, and sulfite is further reduced to sulfide by the assimilatory sulfite reductase. In the dissimilatory pathway APS is directly reduced to sulfite, and sulfite is further reduced to sulfide by the dissimilatory sulfite reductase. The capacity for oxidation of sulfur is quite widespread among bacteria and archaea, comprising phototrophs and chemolithoautotrophs. The SOX (sulfur-oxidation) system is a well-known sulfur oxidation pathway and is found in both photosynthetic and non-photosynthetic sulfur-oxidizing bacteria. Green sulfur bacteria and purple sulfur bacteria carry out anoxygenic photosynthesis with reduced sulfur compounds such as sulfide and elemental sulfur, as well as thiosulfate (in some species with the SOX system), as the electron donor for photoautotrophic growth. In some chemolithoautotrophic sulfur oxidizers (such as Thiobacillus denitrificans), it has been suggested that dissimilatory sulfur reduction enzymes operate in the reverse direction, forming a sulfur oxidation pathway from sulfite to APS and then to sulfate.

Cysteine biosynthesis, serine => cysteine (module M00021, complete in this genome)
(1) L-Serine => O-Acetyl-L-serine. L-Serine + Acetyl-CoA <=> O-Acetyl-L-serine + CoA (R00586, EC 2.3.1.30). Catalysed by serine O-acetyltransferase: DK43_00855, DK43_01940.
(2) O-Acetyl-L-serine + Hydrogen sulfide => L-Cysteine. O-Acetyl-L-serine + Hydrogen sulfide <=> L-Cysteine + Acetate (R00897, EC 2.5.1.47). Catalysed by cysteine synthase: DK43_08085.

Further reactions
3'-Phosphoadenylyl sulfate => Adenylyl sulfate. 3'-Phosphoadenylyl sulfate + H2O <=> Adenylyl sulfate + Orthophosphate (R00508, EC 3.1.3.7). Catalysed by bifunctional oligoribonuclease and PAP phosphatase NrnA: DK43_03375.
O-Succinyl-L-homoserine + Hydrogen sulfide => Succinate + L-Homocysteine. O-Succinyl-L-homoserine + Hydrogen sulfide <=> L-Homocysteine + Succinate (R01288, EC 2.5.1.48). Catalysed by cystathionine gamma-synthase: DK43_07855.
L-Homoserine => O-Succinyl-L-homoserine. Succinyl-CoA + L-Homoserine <=> CoA + O-Succinyl-L-homoserine (R01777, EC 2.3.1.46). Catalysed by homoserine O-succinyltransferase/O-acetyltransferase: DK43_06915.

Modules complete in this genome
Cysteine biosynthesis, serine => cysteine (M00021)
